Organism: Amazonocrinis nigriterrae CENA67. Proteins placed by automatic annotation (unreviewed entries).

Sub-pathway: L-leucine from 3-methyl-2-oxobutanoate
Step 1 of 4: 2-isopropylmalate synthase (EC 2.3.3.13). Genes: leuA (I8748_00580, A0A8J7HP53), leuA (I8748_20325, A0A8J7LCA6)
  3-methyl-2-oxobutanoate + acetyl-CoA + H2O = (2S)-2-isopropylmalate + CoA + H(+) [RHEA:21524]
Step 2 of 4: 3-isopropylmalate dehydratase (EC 4.2.1.33). Genes: leuD (I8748_08505, A0A8J7HQD6), leuC (I8748_08510, A0A8J7L8N2)
  (2R,3S)-3-isopropylmalate = (2S)-2-isopropylmalate [RHEA:32287]
Step 3 of 4: 3-isopropylmalate dehydrogenase (EC 1.1.1.85). Genes: leuB (I8748_01595, A0A8J7L553)
  (2R,3S)-3-isopropylmalate + NAD(+) = 4-methyl-2-oxopentanoate + CO2 + NADH [RHEA:32271]

Pathway: L-leucine biosynthesis (amino-acid biosynthesis) in Amazonocrinis nigriterrae CENA67.
